Organism: Frigoriglobus tundricola. Proteins placed by automatic annotation (unreviewed entries).

Sub-pathway: L-seryl-tRNA(Sec) from L-serine and tRNA(Sec)
Step 1 of 1: serine--tRNA ligase (EC 6.1.1.11). Genes: serS (FTUN_7112, A0A6M5Z1H3)
  tRNA(Ser) + L-serine + ATP = L-seryl-tRNA(Ser) + AMP + diphosphate + H(+) [RHEA:12292]
  tRNA(Sec) + L-serine + ATP = L-seryl-tRNA(Sec) + AMP + diphosphate + H(+) [RHEA:42580]

Sub-pathway: selenocysteinyl-tRNA(Sec) from L-seryl-tRNA(Sec) (bacterial route)
Step 1 of 1: L-seryl-tRNA(Sec) selenium transferase (EC 2.9.1.1). Genes: selA (FTUN_6150, A0A6M5YX39)
  L-seryl-tRNA(Sec) + selenophosphate + H(+) = L-selenocysteinyl-tRNA(Sec) + phosphate [RHEA:22728]

Pathway: selenocysteinyl-tRNA(Sec) biosynthesis (aminoacyl-trna biosynthesis) in Frigoriglobus tundricola.
